L-methionine biosynthesis via salvage pathway in Lactobacillus porci

Class: Amino-acid biosynthesis. Proteins placed by automatic annotation (unreviewed entries).

Other members. Genes: FYJ62_01260 (A0A6A8MDC4)
